Organism: Nocardia puris. Proteins placed by automatic annotation (unreviewed entries).

Member: ethanolamine ammonia-lyase (EC 4.3.1.7). Genes: eutB (DFR74_101440, A0A366E2T5), eutC (DFR74_101439, A0A366E4I5)
  ethanolamine = acetaldehyde + NH4(+) [RHEA:15313]

Pathway: ethanolamine degradation (amine and polyamine degradation) in Nocardia puris.
